UMP biosynthesis via salvage pathway in Atractosteus spatula

Class: Pyrimidine metabolism. Proteins placed by automatic annotation (unreviewed entries).

Sub-pathway: UMP from uridine
Step 1 of 1: uridine/cytidine kinase (EC 2.7.1.48). Genes: Uck2a (GTO95_0004247, A0A8J7NR70)
  uridine + ATP = UMP + ADP + H(+) [RHEA:16825]
  cytidine + ATP = CMP + ADP + H(+) [RHEA:24674]
Step 1 of 1: uridine/cytidine kinase (EC 2.7.1.48). Genes: Uckl1_0 (GTO95_0001068, A0A8J7ND89), Uckl1_1 (GTO95_0012645, A0A8J7P564)
  cytidine + ATP = CMP + ADP + H(+) [RHEA:24674]
  uridine + ATP = UMP + ADP + H(+) [RHEA:16825]

Sub-pathway: uracil from uridine (phosphorylase route)
Step 1 of 1: uridine phosphorylase (EC 2.4.2.3); pyrimidine-nucleoside phosphorylase (EC 2.4.2.2). Genes: Upp1 (GTO95_0008691, A0A8J7NKL0)
  uridine + phosphate = alpha-D-ribose 1-phosphate + uracil [RHEA:24388]
Step 1 of 1: uridine phosphorylase (EC 2.4.2.3); pyrimidine-nucleoside phosphorylase (EC 2.4.2.2). Genes: Upp2 (GTO95_0003020, A0A8J7P6C3)
  uridine + phosphate = alpha-D-ribose 1-phosphate + uracil [RHEA:24388]
  2'-deoxyuridine + phosphate = 2-deoxy-alpha-D-ribose 1-phosphate + uracil [RHEA:22824]
